MapMan bin: Protein modification > methylation
Species: Chenopodium quinoa
Database: MapMan bin assignment (PLAZA 5.0)
Identifier: 18.10
Parent bin: Protein modification
Child terms with annotated genes: Protein modification > methylation > glutamate O-carboxy-methyltransferase (2); Protein modification > methylation > type-I arginine N-methyltransferase (PRMT10) (1); Protein modification > methylation > type-II arginine N-methyltransferase (PRMT7) (3); Protein modification > methylation > protein-S-isoprenylcysteine O-carboxy-methyltransferase (3)

Protein modification > methylation > glutamate O-carboxy-methyltransferase (2):
- AUR62038410
- LOC110688844 (O-methyltransferase MdmC-like)

Protein modification > methylation > type-I arginine N-methyltransferase (PRMT10) (1):
LOC110729129

Protein modification > methylation > type-II arginine N-methyltransferase (PRMT7) (3):
- LOC110712866 (protein arginine N-methyltransferase 1.6-like)
- LOC110722914 (protein arginine N-methyltransferase 7-like)
- LOC110732780 (protein arginine N-methyltransferase 1.6-like)

Protein modification > methylation > protein-S-isoprenylcysteine O-carboxy-methyltransferase (3):
AUR62001133, AUR62011721, LOC110738183
